Organism: Mus musculus (translated from human by orthology)
Evidence: text mining, prediction, high-throughput screens or automatic expansion of pathway diagrams; not curated as such by hand

Text-mined or predicted regulation:
- Hif1a (Hypoxia-inducible factor 1-alpha) induces transcription of [this gene product] [ExTRI, GEREDB; PMID 16399861, 19304911, 21029732]
- Bcl6 (B-cell lymphoma 6 protein homolog) represses transcription of [this gene product] [ExTRI, GEREDB; PMID 11341761, 11920165]
- Zbtb7a (Zinc finger and BTB domain-containing protein 7A) represses transcription of [this gene product] [ExTRI, GEREDB; PMID 14701838, 18368381]
- Cebpa (CCAAT/enhancer-binding protein alpha) represses transcription of [this gene product] [GEREDB, PAZAR, DoRothEA confidence D; PMID 14688407]
- Dnmt1 (DNA (cytosine-5)-methyltransferase 1) induces transcription of [this gene product] [ExTRI; PMID 17698632]
- Esr2 (Estrogen receptor beta) represses transcription of [this gene product] [ExTRI, GEREDB; PMID 14729654]
- Ezh2 (Histone-lysine N-methyltransferase EZH2) induces transcription of [this gene product] [ExTRI; PMID 15077161]
- Foxm1 induces transcription of [this gene product] [GEREDB; PMID 20379221]
- Kat7 (Histone acetyltransferase KAT7) induces transcription of [this gene product] [ExTRI; PMID 14563639]
- Kmt2a (Histone-lysine N-methyltransferase 2A) induces transcription of [this gene product] [ExTRI; PMID 19264965]
- Ncoa1 (Nuclear receptor coactivator 1) induces transcription of [this gene product] [ExTRI; PMID 21550420]
- Nfatc1 induces transcription of [this gene product] [ExTRI, GEREDB; PMID 18667424]
- Pdx1 (Pancreas/duodenum homeobox protein 1) induces transcription of [this gene product] [GEREDB; PMID 18544709]
- Tbp (TATA-box-binding protein) induces transcription of [this gene product] [ExTRI; PMID 22711989]
- Transcription factors without a cited paper, each regulates transcription of [this gene product]: Ets2 [RegNetwork, TRED, DoRothEA confidence D]; Foxa1, Foxp1, Stat1 [PAZAR, DoRothEA confidence D]

Target: Ccna2
Identifier: P51943
Protein name: Cyclin-A2